AGORA2 Clostridiales incertae sedis nov ERR2221176: Pyrimidine catabolism
Organism: Clostridiales incertae sedis nov ERR2221176
15 reactions and 11 genes.

- dCMP + H2O + H+ → dUMP + Ammonium in the cytosol. dCMP deaminase irreversible, encoded by Clostridiales_incertae_sedis_nov_ERR2221176.RAST.CDS.2651.
- dUMP + H2O → Deoxyuridine + phosphate in the cytosol. 5-Nucleotidase (dUMP) (EC 3.1.3.5, 3.1.3.89), encoded by Clostridiales_incertae_sedis_nov_ERR2221176.RAST.CDS.346 or Clostridiales_incertae_sedis_nov_ERR2221176.RAST.CDS.346 or Clostridiales_incertae_sedis_nov_ERR2221176.RAST.CDS.3002 or Clostridiales_incertae_sedis_nov_ERR2221176.RAST.CDS.98.
- dCTP + 2 H2O → dUMP + Ammonium + Diphosphate in the cytosol. dCTP aminohydrolase (dUMP-forming), encoded by Clostridiales_incertae_sedis_nov_ERR2221176.RAST.CDS.1836.
- 5,6-dihydrouracil + H2O → N-carbamoyl-beta-alaninate + H+ in the cytosol. Dihydropyrimidinase (5, 6-Dihydrouracil) (EC 3.5.2.2), encoded by Clostridiales_incertae_sedis_nov_ERR2221176.RAST.CDS.1886 or Clostridiales_incertae_sedis_nov_ERR2221176.RAST.CDS.456.
- 5,6-dihydrothymine + H2O → 3-Ureidoisobutyrate + H+ in the cytosol. Dihydropyrimidinase (Dihydrothymine) (EC 3.5.2.2), encoded by Clostridiales_incertae_sedis_nov_ERR2221176.RAST.CDS.1886 or Clostridiales_incertae_sedis_nov_ERR2221176.RAST.CDS.456.
- dUTP + H2O → dUMP + H+ + Diphosphate in the cytosol. DUTP Diphosphatase (EC 3.6.1.-, 3.6.1.23, 3.6.1.9), encoded by Clostridiales_incertae_sedis_nov_ERR2221176.RAST.CDS.3731.
- H2O + UMP → phosphate + Uridine in the cytosol. 5-Nucleotidase (UMP) (EC 3.1.3.5), encoded by Clostridiales_incertae_sedis_nov_ERR2221176.RAST.CDS.98 or Clostridiales_incertae_sedis_nov_ERR2221176.RAST.CDS.3002 or Clostridiales_incertae_sedis_nov_ERR2221176.RAST.CDS.346.
- phosphate + Uridine ⇌ alpha-D-Ribose 1-phosphate + uracil in the cytosol. Pyrimidine-Nucleoside Phosphorylase (Uracil) (EC 2.4.2.2, 2.4.2.3), encoded by Clostridiales_incertae_sedis_nov_ERR2221176.RAST.CDS.1637 or Clostridiales_incertae_sedis_nov_ERR2221176.RAST.CDS.4040.
- cytosine + alpha-D-Ribose 1-phosphate → Cytidine + phosphate in the cytosol. pyrimidine-nucleoside phosphorylase (cytosine) (EC 2.4.2.2), encoded by Clostridiales_incertae_sedis_nov_ERR2221176.RAST.CDS.4040.
- Cytidine + H2O + H+ → Ammonium + Uridine in the cytosol. Cytidine Deaminase (EC 3.5.4.5), encoded by Clostridiales_incertae_sedis_nov_ERR2221176.RAST.CDS.3657.
- dCMP + H2O → Deoxycytidine + phosphate in the cytosol. 5-Nucleotidase (dCMP) (EC 3.1.3.5, 3.1.3.89), encoded by Clostridiales_incertae_sedis_nov_ERR2221176.RAST.CDS.3002 or Clostridiales_incertae_sedis_nov_ERR2221176.RAST.CDS.346 or Clostridiales_incertae_sedis_nov_ERR2221176.RAST.CDS.98.
- Deoxycytidine + H2O + H+ → Deoxyuridine + Ammonium in the cytosol. Deoxycytidine Deaminase (EC 3.5.4.5), encoded by Clostridiales_incertae_sedis_nov_ERR2221176.RAST.CDS.3657.
- CMP + H2O → Cytidine + phosphate in the cytosol. 5-Nucleotidase (CMP) (EC 3.1.3.5, 3.1.3.91), encoded by Clostridiales_incertae_sedis_nov_ERR2221176.RAST.CDS.98 or Clostridiales_incertae_sedis_nov_ERR2221176.RAST.CDS.3002 or Clostridiales_incertae_sedis_nov_ERR2221176.RAST.CDS.346.
- dTMP + H2O → phosphate + Thymidine in the cytosol. 5-Nucleotidase (dTMP) (EC 3.1.3.35, 3.1.3.5, 3.1.3.89), encoded by Clostridiales_incertae_sedis_nov_ERR2221176.RAST.CDS.346 or Clostridiales_incertae_sedis_nov_ERR2221176.RAST.CDS.3002 or Clostridiales_incertae_sedis_nov_ERR2221176.RAST.CDS.98.
- phosphate + Thymidine ⇌ 2-Deoxy-D-ribose 1-phosphate + Thymine in the cytosol. Thymidine Phosphorylase (EC 2.4.2.2, 2.4.2.4), encoded by Clostridiales_incertae_sedis_nov_ERR2221176.RAST.CDS.4040.

Genes: Clostridiales_incertae_sedis_nov_ERR2221176.RAST.CDS.3657, Clostridiales_incertae_sedis_nov_ERR2221176.RAST.CDS.2651, Clostridiales_incertae_sedis_nov_ERR2221176.RAST.CDS.1836, Clostridiales_incertae_sedis_nov_ERR2221176.RAST.CDS.1886, Clostridiales_incertae_sedis_nov_ERR2221176.RAST.CDS.456, Clostridiales_incertae_sedis_nov_ERR2221176.RAST.CDS.3731, Clostridiales_incertae_sedis_nov_ERR2221176.RAST.CDS.346, Clostridiales_incertae_sedis_nov_ERR2221176.RAST.CDS.3002, Clostridiales_incertae_sedis_nov_ERR2221176.RAST.CDS.98, Clostridiales_incertae_sedis_nov_ERR2221176.RAST.CDS.4040, Clostridiales_incertae_sedis_nov_ERR2221176.RAST.CDS.1637